Pathway: Terpenoid backbone biosynthesis - Haloarcula marismortui ATCC 33800
KEGG pathway hsin00900
Organism: Haloarcula marismortui ATCC 33800 (Prokaryotes > Archaea > Methanobacteriota > Haloarcula)
Derived from the reference map by orthology, which does not show that the pathway is active here.
Class: Metabolism > Metabolism of terpenoids and polyketides

C5 isoprenoid biosynthesis, mevalonate pathway, archaea (module M00849, complete in this genome)
1. Acetyl-CoA <=> Acetoacetyl-CoA. 2 Acetyl-CoA <=> CoA + Acetoacetyl-CoA (R00238, EC 2.3.1.9). Catalysed by acetyl-CoA C-acetyltransferase: KDQ40_09945, KDQ40_16615, KDQ40_16880, KDQ40_05620, KDQ40_05765.
2. Acetoacetyl-CoA + Acetyl-CoA => (S)-3-Hydroxy-3-methylglutaryl-CoA. (S)-3-Hydroxy-3-methylglutaryl-CoA + CoA <=> Acetyl-CoA + H2O + Acetoacetyl-CoA (R01978, EC 2.3.3.10). Catalysed by hydroxymethylglutaryl-CoA synthase: KDQ40_16885, KDQ40_02025.
3. (S)-3-Hydroxy-3-methylglutaryl-CoA => (R)-Mevalonate. (R)-Mevalonate + CoA + 2 NADP+ <=> (S)-3-Hydroxy-3-methylglutaryl-CoA + 2 NADPH + 2 H+ (R02082, EC 1.1.1.34). Catalysed by hydroxymethylglutaryl-CoA reductase (NADPH): hmgA (KDQ40_10325).
4. (R)-Mevalonate => (R)-5-Phosphomevalonate. ATP + (R)-Mevalonate <=> ADP + (R)-5-Phosphomevalonate (R02245, EC 2.7.1.36). Catalysed by mevalonate kinase: mvk (KDQ40_09335).
5. (R)-5-Phosphomevalonate => trans-Anhydromevalonate 5-phosphate. Reaction R12894. No gene is listed for this step.
6. trans-Anhydromevalonate 5-phosphate => Isopentenyl phosphate. Reaction R12895. No gene is listed for this step.
  Alternative to steps 5-6: (R)-5-Phosphomevalonate => Isopentenyl phosphate. (R)-5-Phosphomevalonate + ATP <=> Isopentenyl phosphate + ADP + Orthophosphate + CO2 (R10561, EC 4.1.1.99). Catalysed by phosphomevalonate decarboxylase: KDQ40_03130.
7. From the product of step 3: (R)-Mevalonate => (R)-Mevalonate 3-phosphate. Reaction R10779. No gene is listed for this step.
8. (R)-Mevalonate 3-phosphate => (R)-Mevalonate 3,5-bisphosphate. Reaction R10780. No gene is listed for this step.
9. (R)-Mevalonate 3,5-bisphosphate => Isopentenyl phosphate. Reaction R10781. No gene is listed for this step.
10. Isopentenyl phosphate => Isopentenyl diphosphate. ATP + Isopentenyl phosphate <=> ADP + Isopentenyl diphosphate (R10093, EC 2.7.4.26). Catalysed by isopentenyl phosphate kinase: KDQ40_09330.
11. Isopentenyl diphosphate <=> Dimethylallyl diphosphate (R01123, EC 5.3.3.2). Catalysed by isopentenyl-diphosphate Delta-isomerase: KDQ40_09995.

C10-C20 isoprenoid biosynthesis, bacteria (module M00364, complete in this genome)
1. Dimethylallyl diphosphate + Isopentenyl diphosphate => Geranyl diphosphate. Dimethylallyl diphosphate + Isopentenyl diphosphate <=> Diphosphate + Geranyl diphosphate (R01658, EC 2.5.1.1). Catalysed by geranylgeranyl diphosphate synthase, type I: KDQ40_09315, KDQ40_11695.
2. Geranyl diphosphate + Isopentenyl diphosphate => trans,trans-Farnesyl diphosphate. Geranyl diphosphate + Isopentenyl diphosphate <=> Diphosphate + trans,trans-Farnesyl diphosphate (R02003, EC 2.5.1.10). Catalysed by geranylgeranyl diphosphate synthase, type I: KDQ40_09315, KDQ40_11695.
3. trans,trans-Farnesyl diphosphate + Isopentenyl diphosphate => Geranylgeranyl diphosphate. trans,trans-Farnesyl diphosphate + Isopentenyl diphosphate <=> Diphosphate + Geranylgeranyl diphosphate (R02061, EC 2.5.1.29). Catalysed by geranylgeranyl diphosphate synthase, type I: KDQ40_09315, KDQ40_11695.

Further reactions
  trans,trans-Farnesyl diphosphate => di-trans,poly-cis-Undecaprenyl diphosphate. trans,trans-Farnesyl diphosphate + 8 Isopentenyl diphosphate <=> di-trans,poly-cis-Undecaprenyl diphosphate + 8 Diphosphate (R06447, EC 2.5.1.31). Catalysed by undecaprenyl diphosphate synthase: KDQ40_02125.
  Geranylgeranyl diphosphate => tritrans,heptacis-Undecaprenyl diphosphate. Geranylgeranyl diphosphate + 7 Isopentenyl diphosphate <=> 7 Diphosphate + tritrans,heptacis-Undecaprenyl diphosphate (R09730, EC 2.5.1.89). Catalysed by tritrans,polycis-undecaprenyl-diphosphate synthase [geranylgeranyl-diphosphate specific]: uppS (KDQ40_02130).

Modules complete in this genome
  C10-C20 isoprenoid biosynthesis, bacteria (M00364)
  C10-C20 isoprenoid biosynthesis, archaea (M00365)
  C5 isoprenoid biosynthesis, mevalonate pathway, archaea (M00849)
